# Lipid metabolism > glycerolipid metabolism > triacylglycerol biosynthesis > acyl-CoA:diacylglycerol acyltransferase activities > cytosolic acyl-CoA:diacylglycerol acyltransferase (DGAT3)

Organism: Solanum lycopersicum
Source: MapMan bin assignment (MapMan store resource 539)

Genes assigned to this bin (1):
- LOC101251763 (thioredoxin (TRX)-like superfamily protein)

Identifier: 5.2.3.1.3
Parent bin: Lipid metabolism > glycerolipid metabolism > triacylglycerol biosynthesis > acyl-CoA:diacylglycerol acyltransferase activities
